A KEGG organism pathway
Organism: Natrialba magadii (Prokaryotes > Archaea > Methanobacteriota > Natrialba)
The steps and any description are KEGG's general ones. This genome's genes are matched to them by orthology.

## Reactions
* D-Glucose 1-phosphate <=> D-Glucose 6-phosphate (R08639, EC 5.4.2.2). Catalysed by phosphomannomutase / phosphoglucomutase: pmm4 (Nmag_1740).
* D-Glucose => D-Glucose 6-phosphate. ATP + D-Glucose <=> ADP + D-Glucose 6-phosphate (R00299, EC 2.7.1.2). Catalysed by glucokinase: glcK1 (Nmag_2511), glcK2 (Nmag_3840).
* D-Glucose + ADP-glucose => alpha,alpha-Trehalose. ADP-glucose + D-Glucose <=> alpha,alpha-Trehalose + ADP (R08946, EC 2.4.1.245). Catalysed by trehalose synthase: Nmag_3832.
* alpha,alpha-Trehalose => D-Glucose. alpha,alpha-Trehalose + H2O <=> 2 D-Glucose (R00010, EC 3.2.1.28). Catalysed by alpha,alpha-trehalase: Nmag_1144.
* D-Glucose + UDP-glucose => alpha,alpha-Trehalose. UDP-glucose + D-Glucose <=> alpha,alpha-Trehalose + UDP (R11306, EC 2.4.1.245). Catalysed by trehalose synthase: Nmag_3832.
* D-Glucose 6-phosphate <=> D-Fructose 6-phosphate (R00771, EC 5.3.1.9). Catalysed by glucose-6-phosphate isomerase: pgi (Nmag_2711).
* UDP-glucose + D-Glucose 6-phosphate => alpha,alpha'-Trehalose 6-phosphate. UDP-glucose + alpha-D-Glucose 6-phosphate <=> UDP + alpha,alpha'-Trehalose 6-phosphate (R02737, EC 2.4.1.15). Catalysed by trehalose 6-phosphate synthase: otsA (Nmag_3061).
* alpha,alpha'-Trehalose 6-phosphate => alpha,alpha-Trehalose. alpha,alpha'-Trehalose 6-phosphate + H2O <=> alpha,alpha-Trehalose + Orthophosphate (R02778, EC 3.1.3.12). Catalysed by trehalose 6-phosphate phosphatase: otsB (Nmag_3062).
* Starch => D-Glucose. Starch + H2O <=> D-Glucose + Starch (R01790, EC 3.2.1.3). Catalysed by glucoamylase: Nmag_1149.
* Starch <=> Dextrin + Maltose (R02112, EC 3.2.1.133). Catalysed by cyclomaltodextrinase / maltogenic alpha-amylase / neopullulanase: amyA (Nmag_1154).
* Dextrin => D-Glucose. Dextrin + H2O <=> D-Glucose + Dextrin (R01791, EC 3.2.1.3). Catalysed by glucoamylase: Nmag_1149.
* Cyclomaltodextrin => Maltodextrin. Cyclomaltodextrin + H2O <=> Maltodextrin (R03122, EC 3.2.1.54). Catalysed by cyclomaltodextrinase / maltogenic alpha-amylase / neopullulanase: amyA.
* Maltodextrin => Maltose. Maltodextrin + H2O <=> Maltose (R11262, EC 3.2.1.133). Catalysed by cyclomaltodextrinase / maltogenic alpha-amylase / neopullulanase: amyA.
* D-Fructose => D-Fructose 6-phosphate. ATP + D-Fructose <=> ADP + D-Fructose 6-phosphate (R00760, EC 2.7.1.4). Catalysed by fructokinase: suk2 (Nmag_3485).

The pathway described above: Starch and sucrose metabolism - Natrialba magadii
KEGG pathway nmg00500
Class: Metabolism > Carbohydrate metabolism
